Organism: Dioscorea dumetorum
Source: MapMan bin assignment (PLAZA 5.0)

Component Clp1 (3):
DDU215G0017, DDU234G0006, DDU314G0147

Component Pcf11 (3):
DDU453G0016, DDU274G0255, DDU866G0041

MapMan bin: RNA processing > RNA 3'-end processing > mRNA polyadenylation > Cleavage Factor II (CF-IIm) complex
Identifier: 16.3.1.5
Parent bin: RNA processing > RNA 3'-end processing > mRNA polyadenylation
Child terms with annotated genes: RNA processing > RNA 3'-end processing > mRNA polyadenylation > Cleavage Factor II (CF-IIm) complex > component Clp1 (3); RNA processing > RNA 3'-end processing > mRNA polyadenylation > Cleavage Factor II (CF-IIm) complex > component Pcf11 (3)
